# Alanine, aspartate and glutamate metabolism - Halopseudomonas aestusnigri
KEGG pathway haes00250
Organism: Halopseudomonas aestusnigri (Prokaryotes > Bacteria > other Gammaproteobacteria > Halopseudomonas)
Genes are placed on KEGG's reference pathway by orthology. The organism may not use every step.
Class: Metabolism > Amino acid metabolism

GABA (gamma-Aminobutyrate) shunt (module M00027, partly present):
Step 1: L-Glutamate => 4-Aminobutanoate. Reaction R00261. No gene is listed for this step.
Step 2: 4-Aminobutanoate <=> Succinate semialdehyde. 4-Aminobutanoate + 2-Oxoglutarate <=> Succinate semialdehyde + L-Glutamate (R01648, EC 2.6.1.19). Catalysed by 4-aminobutyrate aminotransferase: LO767_12230; 5-aminovalerate/4-aminobutyrate aminotransferase: gabT (LO767_18145).
Step 3: Succinate semialdehyde => Succinate. Succinate semialdehyde + NAD+ + H2O <=> Succinate + NADH + H+ (R00713, EC 1.2.1.16). Catalysed by succinate-semialdehyde dehydrogenase / glutarate-semialdehyde dehydrogenase: LO767_12240, gabD (LO767_18140). Alternatively: Succinate semialdehyde + NADP+ + H2O <=> Succinate + NADPH + H+ (R00714, EC 1.2.1.16, 1.2.1.79). Catalysed by succinate-semialdehyde dehydrogenase / glutarate-semialdehyde dehydrogenase: LO767_12240, gabD.

Further reactions:
L-Glutamate <=> Ammonia + 2-Oxoglutarate. L-Glutamate + NAD+ + H2O <=> 2-Oxoglutarate + Ammonia + NADH + H+ (R00243, EC 1.4.1.2). Catalysed by glutamate dehydrogenase: LO767_08570.
L-Glutamate <=> Ammonia + 2-Oxoglutarate. L-Glutamate + NADP+ + H2O <=> 2-Oxoglutarate + Ammonia + NADPH + H+ (R00248, EC 1.4.1.13, 1.4.1.4). Catalysed by glutamate dehydrogenase (NADP+): gdhA (LO767_02870); glutamate synthase (NADPH) large chain: gltB (LO767_00790); glutamate synthase (NADPH) small chain: LO767_00795.
L-Glutamine + 2-Oxoglutarate => L-Glutamate. 2 L-Glutamate + NADP+ <=> L-Glutamine + 2-Oxoglutarate + NADPH + H+ (R00114, EC 1.4.1.13). Catalysed by glutamate synthase (NADPH) large chain: gltB; glutamate synthase (NADPH) small chain: LO767_00795.
L-Glutamate => L-Glutamine. ATP + L-Glutamate + Ammonia <=> ADP + Orthophosphate + L-Glutamine (R00253, EC 6.3.1.2). Catalysed by glutamine synthetase: LO767_14245, glnT (LO767_14275), glnA (LO767_15235), LO767_18275, LO767_18285.
L-Glutamine => Ammonia + L-Glutamate. L-Glutamine + H2O <=> L-Glutamate + Ammonia (R00256, EC 6.3.5.5). Catalysed by carbamoyl-phosphate synthase large subunit: carB (LO767_13575); carbamoyl-phosphate synthase small subunit: carA (LO767_13580).
L-Glutamine => Carbamoyl phosphate. 2 ATP + L-Glutamine + HCO3- + H2O <=> 2 ADP + Orthophosphate + L-Glutamate + Carbamoyl phosphate (R00575, EC 6.3.5.5). Catalysed by carbamoyl-phosphate synthase large subunit: carB; carbamoyl-phosphate synthase small subunit: carA.
L-Glutamine => D-Glucosamine 6-phosphate. L-Glutamine + D-Fructose 6-phosphate <=> L-Glutamate + D-Glucosamine 6-phosphate (R00768, EC 2.6.1.16). Catalysed by glutamine---fructose-6-phosphate transaminase (isomerizing): glmS (LO767_04780), glmS (LO767_09595).
L-Glutamine => 5-Phosphoribosylamine. 5-Phosphoribosylamine + Diphosphate + L-Glutamate <=> L-Glutamine + 5-Phospho-alpha-D-ribose 1-diphosphate + H2O (R01072, EC 2.4.2.14). Catalysed by amidophosphoribosyltransferase: purF (LO767_06120).
(S)-1-Pyrroline-5-carboxylate <=> L-Glutamate. (S)-1-Pyrroline-5-carboxylate + NAD+ + 2 H2O <=> L-Glutamate + NADH + H+ (R00707, EC 1.2.1.88). Catalysed by RHH-type transcriptional regulator, proline utilization regulon repressor / proline dehydrogenase / delta 1-pyrroline-5-carboxylate dehydrogenase: putA (LO767_06215).
(S)-1-Pyrroline-5-carboxylate <=> L-Glutamate. (S)-1-Pyrroline-5-carboxylate + NADP+ + 2 H2O <=> L-Glutamate + NADPH + H+ (R00708, EC 1.2.1.88). Catalysed by RHH-type transcriptional regulator, proline utilization regulon repressor / proline dehydrogenase / delta 1-pyrroline-5-carboxylate dehydrogenase: putA.
L-Alanine <=> Pyruvate. L-Alanine + 2-Oxoglutarate <=> Pyruvate + L-Glutamate (R00258, EC 2.6.1.2). Catalysed by alanine-synthesizing transaminase: LO767_09050.
Pyruvate => L-Alanine. L-Alanine + NAD+ + H2O <=> Pyruvate + Ammonia + NADH + H+ (R00396, EC 1.4.1.1). Catalysed by alanine dehydrogenase: ald (LO767_01305).
L-Aspartate <=> Oxaloacetate. L-Aspartate + 2-Oxoglutarate <=> Oxaloacetate + L-Glutamate (R00355, EC 2.6.1.1). Catalysed by aspartate aminotransferase: LO767_12215.
L-Aspartate => Oxaloacetate. L-Aspartate + H2O + Oxygen <=> Oxaloacetate + Ammonia + Hydrogen peroxide (R00357, EC 1.4.3.16). Catalysed by L-aspartate oxidase: nadB (LO767_12110).
L-Asparagine => L-Aspartate. L-Asparagine + H2O <=> L-Aspartate + Ammonia (R00485, EC 3.5.1.1). Catalysed by L-asparaginase: LO767_01865, LO767_12860.
L-Aspartate => Fumarate. L-Aspartate <=> Fumarate + Ammonia (R00490, EC 4.3.1.1). Catalysed by aspartate ammonia-lyase: LO767_01870.
L-Aspartate => N6-(1,2-Dicarboxyethyl)-AMP. GTP + IMP + L-Aspartate <=> GDP + Orthophosphate + N6-(1,2-Dicarboxyethyl)-AMP (R01135, EC 6.3.4.4). Catalysed by adenylosuccinate synthase: LO767_11560.
N6-(1,2-Dicarboxyethyl)-AMP => Fumarate. N6-(1,2-Dicarboxyethyl)-AMP <=> Fumarate + AMP (R01083, EC 4.3.2.2). Catalysed by adenylosuccinate lyase: purB (LO767_08065).
L-Aspartate => N-Carbamoyl-L-aspartate. Carbamoyl phosphate + L-Aspartate <=> Orthophosphate + N-Carbamoyl-L-aspartate (R01397, EC 2.1.3.2). Catalysed by aspartate carbamoyltransferase catalytic subunit: LO767_15360.
L-Aspartate => N-(L-Arginino)succinate. ATP + L-Citrulline + L-Aspartate <=> AMP + Diphosphate + N-(L-Arginino)succinate (R01954, EC 6.3.4.5). Catalysed by argininosuccinate synthase: LO767_07010.
N-(L-Arginino)succinate => Fumarate. N-(L-Arginino)succinate <=> Fumarate + L-Arginine (R01086, EC 4.3.2.1). Catalysed by argininosuccinate lyase: argH (LO767_18320).
